One subsystem of EMBL GEMs Thiothrix eikelboomii ATCC 49788, a genome-scale metabolic model of Thiothrix eikelboomii ATCC 49788: 3 reactions and 4 genes.
The model file names no subsystems; reactions are grouped by the subsystem or pathway that their identifiers have in BiGG, VMH, KEGG or MetaCyc, so a group may be only a fragment of its pathway.

- ATP + Bicarbonate + Pyruvate => ADP + H+ + Oxaloacetate + Phosphate in the cytosol. Pyruvate carboxylase (EC 6.4.1.1), encoded by WP_078924255.1.
- NAD+ + Dihydrolipoamide => H+ + NADH + Lipoamide in the cytosol. Pyruvate dehydrogenase (dihydrolipoamide dehydrogenase) reversible (EC 1.8.1.4), encoded by WP_078921129.1 or WP_078922193.1.
- 2-Oxoglutarate + H+ + Lipoamide <=> CO2 + S Succinyldihydrolipoamide in the cytosol. Oxoglutarate dehydrogenase (lipoamide) (EC 1.2.4.2), encoded by WP_078922892.1.

Subsystem: TCA cycle